Pathway: Thiamine metabolism - Cohnella sp. LGH
KEGG pathway cohl00730
Organism: Cohnella sp. LGH (Prokaryotes > Bacteria > Bacilli > Cohnella)
Genes are placed on KEGG's reference pathway by orthology. The organism may not use every step.
Only part of this genome's gene assignments is listed here.
Class: Metabolism > Metabolism of cofactors and vitamins

Thiamine biosynthesis, prokaryotes, AIR (+ DXP/glycine) => TMP/TPP (module M00895, partly present):
1) Sulfur-carrier protein => Adenylyl-[sulfur-carrier protein]. Reaction R07459.
2) Adenylyl-[sulfur-carrier protein] => Thiocarboxy-[sulfur-carrier protein]. [Enzyme]-S-sulfanylcysteine + Adenylyl-[sulfur-carrier protein] + Reduced acceptor <=> AMP + Thiocarboxy-[sulfur-carrier protein] + [Enzyme]-cysteine + Acceptor (R07461, EC 2.8.1.4). Catalysed by tRNA uracil 4-sulfurtransferase: thiI (J4772_17850).
3) New starting compound: Glycine => Iminoglycine. Glycine + Oxygen <=> Iminoglycine + Hydrogen peroxide (R07463, EC 1.4.3.19). Catalysed by glycine oxidase: thiO (J4772_08130).
4) 1-Deoxy-D-xylulose 5-phosphate + Iminoglycine + Thiocarboxy-[sulfur-carrier protein] => 2-[(2R,5Z)-2-Carboxy-4-methylthiazol-5(2H)-ylidene]ethyl phosphate. Reaction R10247.
5) 2-[(2R,5Z)-2-Carboxy-4-methylthiazol-5(2H)-ylidene]ethyl phosphate => 2-(2-Carboxy-4-methylthiazol-5-yl)ethyl phosphate. Reaction R09977.
6) New starting compound: Aminoimidazole ribotide => 4-Amino-2-methyl-5-(phosphooxymethyl)pyrimidine. Aminoimidazole ribotide + S-Adenosyl-L-methionine <=> 4-Amino-2-methyl-5-(phosphooxymethyl)pyrimidine + 5'-Deoxyadenosine + L-Methionine + Formate + CO (R03472, EC 4.1.99.17). Catalysed by phosphomethylpyrimidine synthase: thiC (J4772_08150).
7) 4-Amino-2-methyl-5-(phosphooxymethyl)pyrimidine => 4-Amino-5-hydroxymethyl-2-methylpyrimidine diphosphate. ATP + 4-Amino-2-methyl-5-(phosphooxymethyl)pyrimidine <=> ADP + 4-Amino-5-hydroxymethyl-2-methylpyrimidine diphosphate (R04509, EC 2.7.4.7). Catalysed by hydroxymethylpyrimidine/phosphomethylpyrimidine kinase: thiD (J4772_08125).
8) 4-Amino-5-hydroxymethyl-2-methylpyrimidine diphosphate + 2-(2-Carboxy-4-methylthiazol-5-yl)ethyl phosphate => Thiamin monophosphate. 4-Amino-5-hydroxymethyl-2-methylpyrimidine diphosphate + 2-(2-Carboxy-4-methylthiazol-5-yl)ethyl phosphate <=> Thiamin monophosphate + Diphosphate + CO2 (R10712, EC 2.5.1.3). Catalysed by thiamine-phosphate pyrophosphorylase: thiE (J4772_08140).
9) Thiamin monophosphate => Thiamin diphosphate. ATP + Thiamin monophosphate <=> ADP + Thiamin diphosphate (R00617, EC 2.7.4.16). Catalysed by thiamine-monophosphate kinase: thiL (J4772_04850).

Thiamine salvage pathway, HMP/HET => TMP (module M00899, partly present):
1) 5-(2-Hydroxyethyl)-4-methylthiazole => 4-Methyl-5-(2-phosphooxyethyl)thiazole. Reaction R04448.
2) New starting compound: 4-Amino-5-hydroxymethyl-2-methylpyrimidine => 4-Amino-2-methyl-5-(phosphooxymethyl)pyrimidine. ATP + 4-Amino-5-hydroxymethyl-2-methylpyrimidine <=> ADP + 4-Amino-2-methyl-5-(phosphooxymethyl)pyrimidine (R03471, EC 2.7.1.49). Catalysed by hydroxymethylpyrimidine/phosphomethylpyrimidine kinase: thiD.
3) 4-Amino-2-methyl-5-(phosphooxymethyl)pyrimidine => 4-Amino-5-hydroxymethyl-2-methylpyrimidine diphosphate. Reaction R04509 (thiD), as in step 7 of module M00895.
4) 4-Amino-5-hydroxymethyl-2-methylpyrimidine diphosphate + 4-Methyl-5-(2-phosphooxyethyl)thiazole => Thiamin monophosphate. 4-Amino-5-hydroxymethyl-2-methylpyrimidine diphosphate + 4-Methyl-5-(2-phosphooxyethyl)thiazole <=> Diphosphate + Thiamin monophosphate (R03223, EC 2.5.1.3). Catalysed by thiamine-phosphate pyrophosphorylase: thiE.

Further reactions:
Thiamin monophosphate => Thiamine. Thiamin monophosphate + H2O <=> Thiamine + Orthophosphate (R02135, EC 3.1.3.100). Catalysed by ribosome biogenesis GTPase / thiamine phosphate phosphatase: rsgA (J4772_15520), rsgA (J4772_17030).
Thiamin diphosphate => Thiamin monophosphate. Thiamin diphosphate + H2O <=> Thiamin monophosphate + Orthophosphate (R00615, EC 3.6.1.-). Catalysed by ribosome biogenesis GTPase / thiamine phosphate phosphatase: rsgA.
